E2F mediated regulation of DNA replication

Organism: Schizosaccharomyces pombe
Source: Reactome R-SPO-113510

Inferred computationally, by protein orthology, from the curated human pathway; names of forms and residue numbers follow that pathway's proteins.

References, PMID: 12393009, 12726857, 12473340

Part of: G1/S Transition
Sub-pathways:
- Inhibition of replication initiation of damaged DNA by RB1/E2F1

Participating genes (sub-pathways included) (4): pol1, spb70, spp1, spp2